AGORA2 Lactobacillus johnsonii ERR2221205: Pentose phosphate pathway
Organism: Lactobacillus johnsonii ERR2221205
17 reactions and 15 genes.
Reactions are grouped by the subsystem they have in other AGORA2 strains.

1. Deoxyribokinase, EC 2.7.1.15
   ATP + 2-deoxy-D-ribose -> 2-deoxy-D-ribose 5-phosphate(2-) + ADP + proton  (cytoplasm)
   Genes: ERR2221205.contigs.RAST.CDS.38

2. 2-Deoxy-D-ribose-5-phosphate acetaldehyde-lyase, EC 4.1.2.4
   2-deoxy-D-ribose 5-phosphate(2-) <-> Acetaldehyde + Glyceraldehyde 3-phosphate  (cytoplasm)
   Genes: ERR2221205.contigs.RAST.CDS.1638

3. Transketolase, EC 2.2.1.1
   alpha-D-Ribose 5-phosphate + D-xylulose 5-phosphate(2-) <-> Glyceraldehyde 3-phosphate + Sedoheptulose 7-phosphate  (cytoplasm)
   Genes: ERR2221205.contigs.RAST.CDS.1749 or ERR2221205.contigs.RAST.CDS.1750

4. Transketolase, EC 2.2.1.1
   D-Erythrose 4-phosphate + D-xylulose 5-phosphate(2-) <-> D-Fructose 6-phosphate + Glyceraldehyde 3-phosphate  (cytoplasm)
   Genes: ERR2221205.contigs.RAST.CDS.1749 or ERR2221205.contigs.RAST.CDS.1750

5. ATPSedoheptulose 7-phosphate 1-phosphotransferase, EC 2.7.1.11
   ATP + Sedoheptulose 7-phosphate -> ADP + proton + Sedoheptulose 1,7-bisphosphate  (cytoplasm)
   Genes: ERR2221205.contigs.RAST.CDS.1272

6. Sedoheptulose 1,7-bisphosphate D-glyceraldehyde-3-phosphate-lyase, EC 4.1.2.13
   Sedoheptulose 1,7-bisphosphate <-> Dihydroxyacetone phosphate + D-Erythrose 4-phosphate  (cytoplasm)
   Genes: ERR2221205.contigs.RAST.CDS.1008

7. beta-D-Glucose-6-phosphateNADP+ 1-oxoreductase, EC 1.1.1.49
   beta-D-glucose 6-phosphate + Nicotinamide adenine dinucleotide phosphate <-> 6-phospho-D-glucono-1,5-lactone + proton + Nicotinamide adenine dinucleotide phosphate - reduced  (cytoplasm)
   Genes: ERR2221205.contigs.RAST.CDS.984

8. 6-Phosphogluconolactonase, EC 3.1.1.31
   6-phospho-D-glucono-1,5-lactone + Water -> 6-Phospho-D-gluconate + proton  (cytoplasm)
   Genes: ERR2221205.contigs.RAST.CDS.1565

9. Phosphogluconate Dehydrogenase, EC 1.1.1.351, 1.1.1.44
   6-Phospho-D-gluconate + Nicotinamide adenine dinucleotide phosphate -> Carbon dioxide + Nicotinamide adenine dinucleotide phosphate - reduced + D-ribulose 5-phosphate(2-)  (cytoplasm)
   Genes: ERR2221205.contigs.RAST.CDS.1366

10. Ribulose 5-Phosphate 3-Epimerase, EC 5.1.3.1
   D-ribulose 5-phosphate(2-) <-> D-xylulose 5-phosphate(2-)  (cytoplasm)
   Genes: ERR2221205.contigs.RAST.CDS.1668

11. D-Xylulose 5-phosphate D-glyceraldehyde-3-phosphate-lyase, EC 4.1.2.22
   hydrogenphosphate + D-xylulose 5-phosphate(2-) -> Acetyl phosphate + Glyceraldehyde 3-phosphate + Water  (cytoplasm)
   Genes: ERR2221205.contigs.RAST.CDS.43

12. Ribose-5-Phosphate Isomerase, EC 5.3.1.6
   alpha-D-Ribose 5-phosphate <-> D-ribulose 5-phosphate(2-)  (cytoplasm)
   Genes: ERR2221205.contigs.RAST.CDS.39

13. phosphogluconate dehydrogenase, NAD-dependent
   6-Phospho-D-gluconate + Nicotinamide adenine dinucleotide -> Carbon dioxide + Nicotinamide adenine dinucleotide - reduced + D-ribulose 5-phosphate(2-)  (cytoplasm)
   Genes: ERR2221205.contigs.RAST.CDS.1366

14. glucose 6-phosphate dehydrogenase
   D-Glucose 6-phosphate + Nicotinamide adenine dinucleotide phosphate -> 6-phospho-D-glucono-1,5-lactone + proton + Nicotinamide adenine dinucleotide phosphate - reduced  (cytoplasm)
   Genes: ERR2221205.contigs.RAST.CDS.984

15. gluconokinase, EC 2.7.1.12
   ATP + D-gluconate -> 6-Phospho-D-gluconate + ADP + proton  (cytoplasm)
   Genes: ERR2221205.contigs.RAST.CDS.1187

16. Ribokinase, EC 2.7.1.15
   ATP + D-ribose -> ADP + proton + alpha-D-Ribose 5-phosphate  (cytoplasm)
   Genes: ERR2221205.contigs.RAST.CDS.38

17. Phosphoribosylpyrophosphate Synthetase, EC 2.7.6.1
   ATP + alpha-D-Ribose 5-phosphate <-> AMP + proton + 5-Phospho-alpha-D-ribose 1-diphosphate  (cytoplasm)
   Genes: ERR2221205.contigs.RAST.CDS.832 or ERR2221205.contigs.RAST.CDS.905

Genes: ERR2221205.contigs.RAST.CDS.38, ERR2221205.contigs.RAST.CDS.1638, ERR2221205.contigs.RAST.CDS.1008, ERR2221205.contigs.RAST.CDS.984, ERR2221205.contigs.RAST.CDS.1366, ERR2221205.contigs.RAST.CDS.1187, ERR2221205.contigs.RAST.CDS.1272, ERR2221205.contigs.RAST.CDS.1565, ERR2221205.contigs.RAST.CDS.832, ERR2221205.contigs.RAST.CDS.905, ERR2221205.contigs.RAST.CDS.1668, ERR2221205.contigs.RAST.CDS.39, ERR2221205.contigs.RAST.CDS.1749, ERR2221205.contigs.RAST.CDS.1750, ERR2221205.contigs.RAST.CDS.43